MapMan bin: Cellular respiration > oxidative phosphorylation > cytochrome c reductase complex > Rieske iron-sulphur component UCR1
Species: Lonicera japonica
Database: MapMan bin assignment (PLAZA 5.0)
Identifier: 2.4.3.4
Parent bin: Cellular respiration > oxidative phosphorylation > cytochrome c reductase complex

Genes assigned to this bin (2):
- Lj7P617T33
- Lj2A92T94
